Organism: Zea mays M37W
Source: MaizeGDB_E2P2_M37W E2P2 pathway table (computationally predicted pathway/genome database)

Steps:
1. dioxygen + L-arginine => H2O + CO2 + 4-guanidinobutanamide (EC 1.13.12.1)
   no enzyme is linked to this step in the database
2. 4-guanidinobutanamide + H2O => ammonium + 4-guanidinobutanoate (EC 3.5.1.4)
   enzyme: amidase, encoded by Zm00032ab056770, Zm00032ab112780, Zm00032ab223940, Zm00032ab264140
3. 4-guanidinobutanoate + H2O => 4-aminobutanoate + urea (EC 3.5.3.7)
   no enzyme is linked to this step in the database

Genes (4): Zm00032ab056770, Zm00032ab112780, Zm00032ab223940, Zm00032ab264140

This is the pathway L-arginine degradation X (arginine monooxygenase pathway)

Identifier: ARGDEG-V-PWY
Pathway class: L-arginine Degradation
Evidence in the reference record: computational

Summary (from the reference record of this pathway):
Summary from MetaCyc:

Several Actinobacteria, including Streptomyces griseus, Streptomyces violaceochromogenes, Brevibacterium helvolum and Arthrobacter globiformis can utilize L-arginine as the sole source for carbon and nitrogen utilizing a pathway that involves the intermediate 4-guanidinobutanamide [PMID 7766193]. The same pathway was also observed in the eukaryotic parasite Leishmania donovani [PMID 3600696].

In this pathway L-arginine is degraded via 4-guanidinobutanamide, 4-guanidinobutanoate, and 4-aminobutanoate, which is eventually degraded via succinate semialdehyde into succinate, and fed into the TCA cycle I (prokaryotic) (see the pathway superpathway of 4-aminobutanoate degradation) [PMID 13373855, 5936244]. ammonia and urea are produced during this process, providing the direct nitrogen source for the organism (urea can be used after it is split by the enzyme urease into ammonia and CO2).

The enzymes involved, MONOMER-11564, MONOMER-11565, and MONOMER-11566, were shown to be induced by L-arginine added to the culture medium.

A commercial process has been developed to produce MONOMER-11564 from Streptomyces griseus in 20 and 200 liter tank fermentors.

There is also evidence that this pathway can occur in citrus trees (Citrus unshiu), and the intermediate compounds have been found in several other plant species.
